MapMan bin: Enzyme classification > EC_3 hydrolases > EC_3.4 hydrolase acting on peptide bond (peptidase)
Species: Lupinus albus
Database: MapMan bin assignment (PLAZA 5.0)
Identifier: 50.3.4
Parent bin: Enzyme classification > EC_3 hydrolases

Genes assigned to this bin (27):
Lalb_Chr12g0205101, Lalb_Chr20g0115201, Lalb_Chr03g0037631, Lalb_Chr01g0020821, Lalb_Chr11g0073591, Lalb_Chr23g0265881, Lalb_Chr19g0126071, Lalb_Chr01g0008451, Lalb_Chr03g0037641, Lalb_Chr03g0041011, Lalb_Chr03g0037941, Lalb_Chr03g0040991, Lalb_Chr03g0029891, Lalb_Chr15g0080301, Lalb_Chr20g0118811, Lalb_Chr16g0377931, Lalb_Chr15g0079681, Lalb_Chr15g0081051, Lalb_Chr14g0374461, Lalb_Chr15g0077211, Lalb_Chr11g0073791, Lalb_Chr12g0205091, Lalb_Chr00c17g0404991, Lalb_Chr03g0029791, Lalb_Chr10g0097231,
Lalb_Chr22g0356791, Lalb_Chr01g0011971
